Organism: Sanguibacter keddieii DSM 10542. Proteins placed by automatic annotation (unreviewed entries).

Sub-pathway: 2-amino-4-hydroxy-6-hydroxymethyl-7,8-dihydropteridine diphosphate from 7,8-dihydroneopterin triphosphate
Step 4 of 4: 2-amino-4-hydroxy-6-hydroxymethyldihydropteridine diphosphokinase (EC 2.7.6.3); dihydroneopterin aldolase (EC 4.1.2.25). Genes: Sked_32060 (D1BD98)
  6-hydroxymethyl-7,8-dihydropterin + ATP = (7,8-dihydropterin-6-yl)methyl diphosphate + AMP + H(+) [RHEA:11412]
  7,8-dihydroneopterin = 6-hydroxymethyl-7,8-dihydropterin + glycolaldehyde [RHEA:10540]

Sub-pathway: 5,6,7,8-tetrahydrofolate from 7,8-dihydrofolate
Step 1 of 1: dihydrofolate reductase (EC 1.5.1.3). Genes: Sked_23300 (D1BJ51)
  (6S)-5,6,7,8-tetrahydrofolate + NADP(+) = 7,8-dihydrofolate + NADPH + H(+) [RHEA:15009]

Pathway: tetrahydrofolate biosynthesis (cofactor biosynthesis) in Sanguibacter keddieii DSM 10542.
